Organism: Spirodela polyrhiza
Source: MapMan bin assignment (PLAZA 5.0)

Chloroplast (50):
Spipo7G0001500, Spipo6G0001200, Spipo5G0023300, Spipo0G0144300, Spipo9G0009000, Spipo0G0108500, Spipo2G0115100, Spipo21G0036600, Spipo8G0007500, Spipo7G0062400, Spipo22G0038600, Spipo20G0007500, Spipo23G0021100, Spipo8G0060000, Spipo6G0006400, Spipo3G0079800, Spipo4G0009700, Spipo4G0093500, Spipo4G0114800, Spipo13G0019300, Spipo22G0012900, Spipo0G0004600, Spipo4G0003500, Spipo16G0037500, Spipo7G0059300,
Spipo9G0033200, Spipo6G0071000, Spipo0G0081000, Spipo1G0107600, Spipo17G0043800, Spipo16G0037600, Spipo28G0012500, Spipo12G0050700, Spipo4G0098000, Spipo16G0020000, Spipo6G0063200, Spipo10G0014100, Spipo28G0014300, Spipo15G0027700, Spipo3G0036800, Spipo11G0039100, Spipo5G0033800, Spipo11G0027200, Spipo28G0016700, Spipo21G0013000, Spipo2G0037500, Spipo5G0046500, Spipo13G0042100, Spipo12G0047200, Spipo25G0011100

Mitochondrion (28):
Spipo11G0036700, Spipo11G0061600, Spipo12G0061500, Spipo12G0062700, Spipo13G0026300, Spipo16G0002200, Spipo16G0055700, Spipo17G0015500, Spipo17G0020500, Spipo1G0001700, Spipo1G0010000, Spipo1G0017500, Spipo1G0099800, Spipo22G0032400, Spipo23G0032800, Spipo23G0039500, Spipo24G0011000, Spipo28G0004900, Spipo29G0015900, Spipo2G0043100, Spipo2G0079200, Spipo30G0008100, Spipo3G0112800, Spipo4G0053300, Spipo4G0059200,
Spipo6G0067600, Spipo7G0069500, Spipo8G0020800

Endoplasmic reticulum (21):
Spipo11G0029400, Spipo11G0046500, Spipo13G0013800, Spipo16G0006500, Spipo18G0023400, Spipo19G0015700, Spipo1G0094200, Spipo1G0094500, Spipo20G0003900, Spipo20G0015700, Spipo23G0034700, Spipo23G0040900, Spipo24G0014400, Spipo24G0024100, Spipo24G0028900, Spipo28G0002200, Spipo2G0005000, Spipo2G0085000, Spipo3G0036900, Spipo3G0052500, Spipo6G0054800

Peroxisome (17):
Spipo13G0051300, Spipo19G0013300, Spipo17G0046800, Spipo8G0042500, Spipo32G0010800, Spipo26G0002200, Spipo15G0045300, Spipo7G0012800, Spipo14G0039400, Spipo8G0021800, Spipo16G0012400, Spipo9G0046900, Spipo5G0018500, Spipo17G0037300, Spipo17G0018200, Spipo19G0008400, Spipo6G0030800

Nucleus (67):
Spipo6G0063900, Spipo4G0103600, Spipo4G0056000, Spipo15G0011000, Spipo6G0054400, Spipo23G0003200, Spipo1G0122300, Spipo23G0033900, Spipo22G0044900, Spipo8G0040900, Spipo21G0002100, Spipo2G0065300, Spipo4G0029100, Spipo29G0017000, Spipo15G0006000, Spipo13G0037500, Spipo6G0024600, Spipo4G0007800, Spipo1G0050200, Spipo1G0120900, Spipo20G0010000, Spipo18G0015400, Spipo10G0041000, Spipo8G0049500, Spipo2G0021100,
Spipo1G0032800, Spipo3G0014900, Spipo1G0064200, Spipo18G0030700, Spipo9G0011400, Spipo21G0036500, Spipo1G0033800, Spipo24G0027700, Spipo8G0025100, Spipo18G0006700, Spipo3G0014800, Spipo16G0051900, Spipo1G0111000, Spipo3G0041800, Spipo9G0062500, Spipo17G0042600, Spipo14G0001300, Spipo24G0031200, Spipo3G0073800, Spipo5G0000500, Spipo13G0037400, Spipo7G0047600, Spipo1G0064100, Spipo1G0004900, Spipo5G0023600,
Spipo28G0013400, Spipo13G0031600, Spipo6G0011100, Spipo17G0049600, Spipo22G0030500, Spipo14G0050300, Spipo3G0028500, Spipo26G0015100, Spipo22G0015600, Spipo29G0017100, Spipo15G0045900, Spipo29G0003700, Spipo24G0011500, Spipo0G0032300, Spipo4G0044200, Spipo8G0031000, Spipo15G0025100

Plasmodesmata intercellular trafficking (2):
Spipo22G0034800, Spipo12G0016200

MapMan bin: Protein translocation
Identifier: 23
Child terms with annotated genes: Protein translocation > chloroplast (50); Protein translocation > mitochondrion (28); Protein translocation > endoplasmic reticulum (21); Protein translocation > peroxisome (17); Protein translocation > nucleus (67); Protein translocation > plasmodesmata intercellular trafficking (2)
